Organism: Campylobacter avium LMG 24591. Proteins placed by automatic annotation (unreviewed entries).

Other members. Genes: pglB (CAV_0416, A0A222MVV0)

Pathway: protein glycosylation (protein modification) in Campylobacter avium LMG 24591.
